Organism: Brassica oleracea
Source: MapMan bin assignment (PLAZA 5.0)

Genes assigned to this bin (1):
- BolC2t10388H

MapMan bin: Phytohormone action > jasmonic acid > biosynthesis > allene oxidase synthase (AOS)
Identifier: 11.7.1.3
Parent bin: Phytohormone action > jasmonic acid > biosynthesis
